EMBL GEMs Thalassobius mediterraneus CECT 5383: Arginine and proline metabolism
Organism: Thalassobius mediterraneus CECT 5383
37 reactions and 34 genes.
The model file names no subsystems; reactions are grouped by the subsystem or pathway that their identifiers have in BiGG, VMH, KEGG or MetaCyc, so a group may be only a fragment of its pathway.

- N2-Acetyl-L-ornithine + H2O → Acetate + Ornithine in the cytosol. Acetylornithine deacetylase (EC 3.5.1.16), encoded by WP_058319721.1.
- Carbamoyl phosphate + Ornithine ⇌ L-Citrulline + H+ + Phosphate in the cytosol. Ornithine carbamoyltransferase (EC 2.1.3.3), encoded by WP_058317139.1.
- L-Aspartate + ATP + L-Citrulline → AMP + N(omega)-(L-Arginino)succinate + H+ + Diphosphate in the cytosol. Argininosuccinate synthase (EC 6.3.4.5), encoded by WP_058319565.1.
- N(omega)-(L-Arginino)succinate ⇌ L-Arginine + Fumarate in the cytosol. Argininosuccinate lyase (EC 4.3.2.1), encoded by WP_058318736.1.
- L-Arginine + H+ → Agmatine + CO2 in the cytosol. Arginine decarboxylase (EC 4.1.1.19), encoded by WP_058317534.1.
- Agmatine + H2O → Putrescine + Urea in the cytosol. Agmatinase (EC 3.5.3.11), encoded by WP_058317387.1 or WP_058317531.1 or WP_058319055.1.
- 2-Oxoglutarate + Putrescine → 4-Aminobutanal + L-Glutamate in the cytosol. Putrescine Transaminase (EC 2.6.1.82), no gene assigned.
- 4-Aminobutanal + H2O + NAD+ → 4-Aminobutanoate + 2 H+ + NADH in the cytosol. Aminobutyraldehyde dehydrogenase (EC 1.2.1.3), encoded by WP_058319251.1.
- 4-Aminobutanoate + 2-Oxoglutarate → L-Glutamate + Succinic semialdehyde in the cytosol. 4-aminobutyrate transaminase (EC 2.6.1.19), encoded by WP_058318936.1.
- Acetyl-CoA + L-Glutamate → N-Acetyl-L-glutamate + CoA + H+ in the cytosol. N-acetylglutamate synthase (EC 2.3.1.1), encoded by WP_058319600.1.
- N-Acetyl-L-glutamate + ATP → N-Acetyl-L-glutamyl 5-phosphate + ADP in the cytosol. Acetylglutamate kinase (EC 2.7.2.8), encoded by WP_058318686.1.
- N-Acetyl-L-glutamate 5-semialdehyde + NADP+ + Phosphate ⇌ N-Acetyl-L-glutamyl 5-phosphate + H+ + NADPH in the cytosol. N-acetyl-g-glutamyl-phosphate reductase (EC 1.2.1.38), encoded by WP_058317984.1.
- N2-Acetyl-L-ornithine + 2-Oxoglutarate ⇌ N-Acetyl-L-glutamate 5-semialdehyde + L-Glutamate in the cytosol. Acetylornithine transaminase (EC 2.6.1.11), encoded by WP_058317140.1.
- N-Acetyl-L-glutamate 5-semialdehyde + H2O → Acetate + L-Glutamate 5-semialdehyde in the cytosol. N-acetylornithine deacetylase, encoded by WP_058319721.1.
- L-Glutamate 5-semialdehyde → 1-Pyrroline-5-carboxylate + H+ + H2O in the cytosol. L-glutamate 5-semialdehyde dehydratase (spontaneous), spontaneous (no gene).
- 1-Pyrroline-5-carboxylate + 2 H2O + NAD+ → L-Glutamate + H+ + NADH in the cytosol. 1-pyrroline-5-carboxylate dehydrogenase (EC 1.5.1.12), encoded by WP_058319309.1.
- ATP + L-Glutamate → ADP + L-Glutamate 5-phosphate in the cytosol. Glutamate 5-kinase (EC 2.7.2.11), encoded by WP_058317271.1.
- L-Glutamate 5-phosphate + H+ + NADPH → L-Glutamate 5-semialdehyde + NADP+ + Phosphate in the cytosol. Glutamate-5-semialdehyde dehydrogenase (EC 1.2.1.41), encoded by WP_058317272.1.
- 1-Pyrroline-5-carboxylate + 2 H+ + NADPH → NADP+ + L-Proline in the cytosol. Pyrroline-5-carboxylate reductase (EC 1.5.1.2), encoded by WP_058317112.1.
- FAD + L-Proline → 1-Pyrroline-5-carboxylate + FADH2 + H+ in the cytosol. Proline dehydrogenase (EC 1.5.99.8), encoded by WP_058319309.1.
- 1-Pyrroline-5-carboxylate + 2 H+ + NADH → NAD+ + L-Proline in the cytosol. Pyrroline-5-carboxylate reductase(nadh) (EC 1.5.99.8), encoded by WP_058317112.1.
- H2O + NAD+ + Succinic semialdehyde → 2 H+ + NADH + Succinate in the cytosol. Succinate-semialdehyde dehydrogenase (NAD) (EC 1.2.1.24), encoded by WP_058317323.1 or WP_058318502.1 or WP_058319319.1.
- H2O + NADP+ + Succinic semialdehyde → 2 H+ + NADPH + Succinate in the cytosol. Succinate-semialdehyde dehydrogenase (NADP) (EC 1.2.1.79), encoded by WP_058318502.1 or WP_058319230.1 or WP_058319319.1.
- L-Arginine + Pyruvate ⇌ L-Alanine + 2-Oxoarginine in the cytosol. L Arginine pyruvate transaminase (EC 2.6.1.84), encoded by WP_058318187.1.
- H+ + 2-Oxoarginine → CO2 + 4-Guanidinobutanal in the cytosol. Oxoarginine decarboxylase (EC 4.1.1.75), no gene assigned.
- H2O + NAD+ + 4-Guanidinobutanal → 2 H+ + NADH + 4 Guanidinobutanoate in the cytosol. 4 Guanidinobutanoate (EC 1.2.1.54), encoded by WP_058318390.1.
- H2O + 4 Guanidinobutanoate → 4-Aminobutanoate + Urea in the cytosol. 4-Guanidinobutanoate amidinohydrolase (EC 3.5.3.7), encoded by WP_058319136.1.
- L-Arginine + Succinyl-CoA → CoA + H+ + N2-Succinyl-L-arginine in the cytosol. Arginine succinyltransferase (EC 2.3.1.109), no gene assigned.
- 2 H+ + 2 H2O + N2-Succinyl-L-arginine → CO2 + 2 Ammonium + N2-Succinyl-L-ornithine in the cytosol. Succinylarginine dihydrolase (EC 3.5.3.23), encoded by WP_058317140.1.
- 2-Oxoglutarate + N2-Succinyl-L-ornithine → L-Glutamate + N2-Succinyl-L-glutamate 5-semialdehyde in the cytosol. Succinylornithine transaminase (EC 2.6.1.81), encoded by WP_058317140.1.
- H2O + NAD+ + N2-Succinyl-L-glutamate 5-semialdehyde → 2 H+ + NADH + N2-Succinyl-L-glutamate in the cytosol. Succinylglutamic semialdehyde dehydrogenase (EC 1.2.1.71), no gene assigned.
- H2O + N2-Succinyl-L-glutamate → L-Glutamate + Succinate in the cytosol. Succinylglutamate desuccinylase (EC 3.5.1.96), no gene assigned.
- Ornithine → Ammonium + L-Proline in the cytosol. Ornithine cyclodeaminase (EC 4.3.1.12), encoded by WP_058318188.1 or WP_058318589.1 or WP_058319364.1.
- H+ + Ornithine → CO2 + Putrescine in the cytosol. Ornithine Decarboxylase (EC 4.1.1.17), encoded by WP_058318071.1.
- 2-Oxoglutarate + Ornithine → L-Glutamate + L-Glutamate 5-semialdehyde in the cytosol. Ornithine transaminase (EC 2.6.1.13), encoded by WP_058317140.1.
- H2O + L-Prolinylglycine → Glycine + L-Proline in the cytosol. Aminopeptidase (pro-gly), encoded by WP_058317379.1 or WP_058319351.1 or WP_058319737.1.
- 2 ATP + L-Glutamine + H2O + Bicarbonate → 2 ADP + Carbamoyl phosphate + L-Glutamate + 2 H+ + Phosphate in the cytosol. Carbamoyl-phosphate synthase (glutamine-hydrolysing) (EC 6.3.5.5), encoded by WP_058317118.1 or WP_058317990.1 or (WP_058317118.1 and WP_058317990.1).

Genes: WP_058318936.1, WP_058319251.1, WP_058318686.1, WP_058319600.1, WP_058319721.1, WP_058317140.1, WP_058317387.1, WP_058317531.1, WP_058319055.1, WP_058317984.1, WP_058317379.1, WP_058319351.1, WP_058319737.1, WP_058317534.1, WP_058318736.1, WP_058319565.1, WP_058318187.1, WP_058317118.1, WP_058317990.1, WP_058317272.1, WP_058318390.1, WP_058317271.1, WP_058319136.1, WP_058317139.1, WP_058318188.1, WP_058318589.1, WP_058319364.1, WP_058318071.1, WP_058319309.1, WP_058317112.1, WP_058317323.1, WP_058318502.1, WP_058319319.1, WP_058319230.1